Organism: Stercorarius parasiticus. Proteins placed by automatic annotation (unreviewed entries).

Sub-pathway: (R)-lactate from methylglyoxal
Step 1 of 2: lactoylglutathione lyase (EC 4.4.1.5). Genes: Glo1 (STEPAR_R10832, A0A7K9EYL4)
  (R)-S-lactoylglutathione = methylglyoxal + glutathione [RHEA:19069]

Pathway: methylglyoxal degradation (secondary metabolite metabolism) in Stercorarius parasiticus.
